Organism: Musa acuminata
Source: MapMan bin assignment (PLAZA 5.0)

Citrate shuttle (23):
Ma01_g09280, Ma01_g17510, Ma03_g06200, Ma03_g11890, Ma03_g32890, Ma04_g28520, Ma05_g03680, Ma05_g13370, Ma06_g00630, Ma06_g16030, Ma06_g22580, Ma07_g13580, Ma08_g06070, Ma08_g10410, Ma08_g15490, Ma09_g14050, Ma09_g29410, Ma10_g14330, Ma10_g21340, Ma10_g25370, Ma11_g00160, Ma11_g04770, Ma11_g23600

Acetyl-CoA generation (20):
Ma02_g19270, Ma03_g07300, Ma03_g12420, Ma04_g27720, Ma04_g28340, Ma04_g35050, Ma04_g35390, Ma05_g02480, Ma05_g18680, Ma05_g21130, Ma06_g09900, Ma06_g13350, Ma06_g17740, Ma07_g17230, Ma07_g26120, Ma08_g15530, Ma09_g08190, Ma10_g12590, Ma10_g17310, Ma11_g20960

Acetyl-CoA carboxylation (11):
Ma03_g31550, Ma10_g18980, Ma08_g34100, Ma03_g14660, Ma08_g01010, Ma04_g11680, Ma04_g09570, Ma09_g15800, Ma07_g28110, Ma08_g25460, Ma01_g19460

Plastidial synthase (ptFAS) system (25):
Ma08_g33990, Ma03_g05820, Ma06_g21540, Ma08_g08440, Ma09_g31470, Ma05_g24430, Ma10_g17460, Ma09_g29260, Ma07_g24460, Ma06_g13230, Ma05_g24930, Ma03_g17930, Ma08_g08540, Ma03_g01850, Ma06_g02430, Ma01_g06740, Ma09_g07440, Ma01_g12860, Ma05_g27160, Ma06_g32690, Ma04_g25940, Ma09_g08380, Ma03_g11460, Ma02_g23300, Ma02_g18720

Mitochondrial synthase (mtFAS) system (11):
Ma10_g00770, Ma02_g15520, Ma02_g11080, Ma08_g22780, Ma04_g12610, Ma08_g16000, Ma09_g04530, Ma09_g16300, Ma01_g04850, Ma04_g04900, Ma02_g00710

Endoplasmic reticulum-localized elongase (FAE) system (41):
Ma00_g00260, Ma01_g04650, Ma01_g13760, Ma02_g07870, Ma02_g10860, Ma02_g15090, Ma02_g23450, Ma03_g01680, Ma03_g01910, Ma03_g02070, Ma03_g07350, Ma03_g17840, Ma04_g02980, Ma04_g08880, Ma04_g22350, Ma04_g24510, Ma04_g32180, Ma05_g05620, Ma05_g08790, Ma05_g11040, Ma06_g06690, Ma06_g13200, Ma06_g25850, Ma06_g29040, Ma06_g38540,
Ma07_g03730, Ma07_g08400, Ma07_g15080, Ma08_g04050, Ma08_g06710, Ma08_g17660, Ma08_g31370, Ma09_g06710, Ma09_g26890, Ma10_g00140, Ma10_g03820, Ma10_g17470, Ma10_g18030, Ma10_g22730, Ma10_g26520, Ma10_g28390

Desaturation (37):
Ma02_g15430, Ma03_g03560, Ma03_g18090, Ma03_g20310, Ma04_g00630, Ma04_g23880, Ma04_g33700, Ma04_g36940, Ma05_g14110, Ma05_g17670, Ma05_g27430, Ma05_g27440, Ma05_g27450, Ma05_g31710, Ma06_g00470, Ma06_g02940, Ma06_g08320, Ma06_g29360, Ma06_g30320, Ma07_g03130, Ma07_g16330, Ma07_g24340, Ma08_g00790, Ma08_g02560, Ma08_g08480,
Ma08_g21900, Ma08_g22310, Ma08_g32940, Ma09_g01910, Ma09_g04390, Ma09_g12000, Ma10_g03350, Ma10_g03470, Ma10_g04770, Ma10_g11740, Ma11_g03310, Ma11_g23050

MapMan bin: Lipid metabolism > fatty acid biosynthesis
Identifier: 5.1
Parent bin: Lipid metabolism
Child terms with annotated genes: Lipid metabolism > fatty acid biosynthesis > citrate shuttle (23); Lipid metabolism > fatty acid biosynthesis > acetyl-CoA generation (20); Lipid metabolism > fatty acid biosynthesis > acetyl-CoA carboxylation (11); Lipid metabolism > fatty acid biosynthesis > plastidial fatty acid synthase (ptFAS) system (25); Lipid metabolism > fatty acid biosynthesis > mitochondrial fatty acid synthase (mtFAS) system (11); Lipid metabolism > fatty acid biosynthesis > endoplasmic reticulum-localized fatty acid elongase (FAE) system (41); Lipid metabolism > fatty acid biosynthesis > fatty acid desaturation (37)
